Pathway: Drug metabolism - other enzymes - Daphnia pulex (common water flea)
KEGG pathway dpx00983
Organism: Daphnia pulex (common water flea) (Eukaryotes > Animals > other Arthropods > Crustaceans)
Genes are placed on KEGG's reference pathway by orthology. The organism may not use every step.
Class: Metabolism > Xenobiotics biodegradation and metabolism

Reactions:
- 5'-Deoxy-5-fluorocytidine => Doxifluridine (JP19/INN). 5'-Deoxy-5-fluorocytidine + H2O <=> 5'-Deoxy-5-fluorouridine + Ammonia (R08221, EC 3.5.4.5). Catalysed by cytidine deaminase: DAPPUDRAFT_202914, DAPPUDRAFT_61988.
- Doxifluridine (JP19/INN) => Fluorouracil (JP19/USP/INN). 5'-Deoxy-5-fluorouridine + Orthophosphate <=> 5-FU + 5-Deoxyribose-1-phosphate (R08222, EC 2.4.2.4). Catalysed by thymidine phosphorylase: DAPPUDRAFT_300152, DAPPUDRAFT_309953.
- Fluorouracil (JP19/USP/INN) => 5,6-Dihydro-5-fluorouracil. 5-FU + NADPH + H+ <=> 5,6-Dihydro-5-fluorouracil + NADP+ (R08226, EC 1.3.1.2). Catalysed by dihydropyrimidine dehydrogenase (NADP+): DAPPUDRAFT_202177.
- 5,6-Dihydro-5-fluorouracil => alpha-Fluoro-beta-ureidopropionic acid. 5,6-Dihydro-5-fluorouracil + H2O <=> alpha-Fluoro-beta-ureidopropionic acid (R08227, EC 3.5.2.2). Catalysed by dihydropyrimidinase: DAPPUDRAFT_202613.
- alpha-Fluoro-beta-ureidopropionic acid => alpha-Fluoro-beta-alanine. alpha-Fluoro-beta-ureidopropionic acid + H2O <=> alpha-Fluoro-beta-alanine + CO2 + Ammonia (R08228, EC 3.5.1.6). Catalysed by beta-ureidopropionase: DAPPUDRAFT_306977.
- Fluorouracil (JP19/USP/INN) <=> 5-Fluorouridine. 5-FU + alpha-D-Ribose 1-phosphate <=> 5-Fluorouridine + Orthophosphate (R08229, EC 2.4.2.3). Catalysed by uridine phosphorylase: DAPPUDRAFT_305911.
- 5-Fluorouridine => 5-Fluorouridine monophosphate. 5-Fluorouridine + ATP <=> 5-Fluorouridine monophosphate + ADP (R08232, EC 2.7.1.48). Catalysed by uridine kinase: DAPPUDRAFT_301442, DAPPUDRAFT_331518.
- 5-Fluorouridine monophosphate => 5-Fluorouridine diphosphate. ATP + 5-Fluorouridine monophosphate <=> ADP + 5-Fluorouridine diphosphate (R11891, EC 2.7.4.14). Catalysed by UMP-CMP kinase: DAPPUDRAFT_230557.
- 5-Fluorouridine diphosphate => 5-Fluorodeoxyuridine diphosphate. 5-Fluorodeoxyuridine diphosphate + Thioredoxin disulfide + H2O <=> 5-Fluorouridine diphosphate + Thioredoxin (R11893, EC 1.17.4.1). Catalysed by ribonucleoside-diphosphate reductase subunit M1: DAPPUDRAFT_302612; ribonucleoside-diphosphate reductase subunit M2: DAPPUDRAFT_306462.
- 5-Fluorodeoxyuridine diphosphate => 5-Fluorodeoxyuridine triphosphate. ATP + 5-Fluorodeoxyuridine diphosphate <=> ADP + 5-Fluorodeoxyuridine triphosphate (R11895, EC 2.7.4.6). Catalysed by nucleoside-diphosphate kinase: DAPPUDRAFT_231859, DAPPUDRAFT_305195, DAPPUDRAFT_306455, DAPPUDRAFT_306467, DAPPUDRAFT_93797, DAPPUDRAFT_93870, DAPPUDRAFT_97012.
- 5-Fluorodeoxyuridine triphosphate => 5-Fluorodeoxyuridine monophosphate. 5-Fluorodeoxyuridine triphosphate + H2O <=> 5-Fluorodeoxyuridine monophosphate + Diphosphate (R11896, EC 3.6.1.23). Catalysed by dUTP diphosphatase: DAPPUDRAFT_211094.
- 5-Fluorodeoxyuridine monophosphate => 5-Fluorodeoxyuridine diphosphate. ATP + 5-Fluorodeoxyuridine monophosphate <=> ADP + 5-Fluorodeoxyuridine diphosphate (R11892, EC 2.7.4.14). Catalysed by UMP-CMP kinase: DAPPUDRAFT_230557.
- 5-Fluorouridine diphosphate => 5-Fluorouridine triphosphate. ATP + 5-Fluorouridine diphosphate <=> ADP + 5-Fluorouridine triphosphate (R11894, EC 2.7.4.6). Catalysed by nucleoside-diphosphate kinase: DAPPUDRAFT_231859, DAPPUDRAFT_305195, DAPPUDRAFT_306455, DAPPUDRAFT_306467, DAPPUDRAFT_93797, DAPPUDRAFT_93870, DAPPUDRAFT_97012.
- Fluorouracil (JP19/USP/INN) <=> Floxuridine (USP/INN). 5-FU + 2-Deoxy-D-ribose 1-phosphate <=> 5-Fluorodeoxyuridine + Orthophosphate (R08230, EC 2.4.2.4). Catalysed by thymidine phosphorylase: DAPPUDRAFT_300152, DAPPUDRAFT_309953.
- Floxuridine (USP/INN) => 5-Fluorodeoxyuridine monophosphate. 5-Fluorodeoxyuridine + ATP <=> 5-Fluorodeoxyuridine monophosphate + ADP (R08233, EC 2.7.1.21). Catalysed by thymidine kinase: DAPPUDRAFT_200671.
- Fluorouracil (JP19/USP/INN) => 5-Fluorouridine monophosphate. 5-FU + 5-Phospho-alpha-D-ribose 1-diphosphate <=> 5-Fluorouridine monophosphate + Diphosphate (R08231, EC 2.4.2.10). Catalysed by uridine monophosphate synthetase: DAPPUDRAFT_305287.
- Mercaptopurine (INN) => 6-Thiourate. 6-Mercaptopurine + 2 H2O + 2 Oxygen <=> 6-Thiourate + 2 Hydrogen peroxide (R08235, EC 1.17.3.2). Catalysed by xanthine dehydrogenase/oxidase: DAPPUDRAFT_303976, DAPPUDRAFT_308494, DAPPUDRAFT_313254.
- Mercaptopurine (INN) => 6-Methylmercaptopurine. 6-Mercaptopurine + S-Adenosyl-L-methionine <=> 6-Methylmercaptopurine + S-Adenosyl-L-homocysteine (R08236, EC 2.1.1.67). Catalysed by thiopurine S-methyltransferase: DAPPUDRAFT_225254, DAPPUDRAFT_304984, DAPPUDRAFT_319878.
- 6-Methylmercaptopurine => 6-Methylthiopurine 5'-monophosphate ribonucleotide. 6-Methylmercaptopurine + 5-Phospho-alpha-D-ribose 1-diphosphate <=> 6-Methylthiopurine 5'-monophosphate ribonucleotide + Diphosphate (R08238, EC 2.4.2.8). Catalysed by hypoxanthine phosphoribosyltransferase: DAPPUDRAFT_300939.
- Mercaptopurine (INN) => 6-Thioinosine-5'-monophosphate. 6-Mercaptopurine + 5-Phospho-alpha-D-ribose 1-diphosphate <=> 6-Thioinosine-5'-monophosphate + Diphosphate (R08237, EC 2.4.2.8). Catalysed by hypoxanthine phosphoribosyltransferase: DAPPUDRAFT_300939.
- 6-Thioinosine-5'-monophosphate => 6-Methylthiopurine 5'-monophosphate ribonucleotide. 6-Thioinosine-5'-monophosphate + S-Adenosyl-L-methionine <=> 6-Methylthiopurine 5'-monophosphate ribonucleotide + S-Adenosyl-L-homocysteine (R08239, EC 2.1.1.67). Catalysed by thiopurine S-methyltransferase: DAPPUDRAFT_225254, DAPPUDRAFT_304984, DAPPUDRAFT_319878.
- 6-Thioinosine-5'-monophosphate => 6-Thioxanthine 5'-monophosphate. 6-Thioinosine-5'-monophosphate + NAD+ + H2O <=> 6-Thioxanthine 5'-monophosphate + NADH + H+ (R08240, EC 1.1.1.205). Catalysed by IMP dehydrogenase: DAPPUDRAFT_218652.
- 6-Thioxanthine 5'-monophosphate => 6-Thioguanosine monophosphate. 6-Thioxanthine 5'-monophosphate + ATP + L-Glutamine + H2O <=> 6-Thioguanosine monophosphate + AMP + Diphosphate + L-Glutamate (R08244, EC 6.3.5.2). Catalysed by GMP synthase (glutamine-hydrolysing): DAPPUDRAFT_308688.
- 6-Thioguanosine monophosphate => 6-Methylthioguanosine monophosphate. 6-Thioguanosine monophosphate + S-Adenosyl-L-methionine <=> 6-Methylthioguanosine monophosphate + S-Adenosyl-L-homocysteine (R08246, EC 2.1.1.67). Catalysed by thiopurine S-methyltransferase: DAPPUDRAFT_225254, DAPPUDRAFT_304984, DAPPUDRAFT_319878.
- 6-Mercaptopurine ribonucleoside triphosphate => 6-Thioinosine-5'-monophosphate. 6-Mercaptopurine ribonucleoside triphosphate + H2O <=> 6-Thioinosine-5'-monophosphate + Diphosphate (R08243, EC 3.6.1.66). Catalysed by XTP/dITP diphosphohydrolase: DAPPUDRAFT_320031.
- Tioguanine (INN) => 6-Thioguanosine monophosphate. Thioguanine + 5-Phospho-alpha-D-ribose 1-diphosphate <=> 6-Thioguanosine monophosphate + Diphosphate (R08245, EC 2.4.2.8). Catalysed by hypoxanthine phosphoribosyltransferase: DAPPUDRAFT_300939.
- Hepatotoxins => R-S-Glutathione. Hepatotoxins + Glutathione <=> R-S-Glutathione (R11905, EC 2.5.1.18). Catalysed by glutathione S-transferase: DpGSTM3 (DAPPUDRAFT_123298), DAPPUDRAFT_196080, DpGSTM2 (DAPPUDRAFT_205726), DAPPUDRAFT_219884, DAPPUDRAFT_225189, DpGSTM5 (DAPPUDRAFT_230303), DAPPUDRAFT_230544, DAPPUDRAFT_230545, DpGSTM6 (DAPPUDRAFT_230650), DpGSTS7 (DAPPUDRAFT_230761), DAPPUDRAFT_230826, DAPPUDRAFT_231546, DAPPUDRAFT_231548, DpGSTM1 (DAPPUDRAFT_234554), DAPPUDRAFT_300290, DAPPUDRAFT_304194, DpGSTM4 (DAPPUDRAFT_305501), DAPPUDRAFT_318250, GST1A (DAPPUDRAFT_442645), GST1B (DAPPUDRAFT_442646).
- SN-38 => SN38 glucuronide. SN-38 + UDP-glucuronate <=> SN38 glucuronide + UDP (R08259, EC 2.4.1.17). Catalysed by glucuronosyltransferase: DAPPUDRAFT_301113, DAPPUDRAFT_301114, DAPPUDRAFT_301445, DAPPUDRAFT_317313.
- SN38 glucuronide => SN-38. SN38 glucuronide + H2O <=> SN-38 + D-Glucuronate (R08260, EC 3.2.1.31). Catalysed by beta-glucuronidase: DAPPUDRAFT_108006, DAPPUDRAFT_306840.
